tRNA modification in Cutibacterium acnes KPA171202

Genome GCF_000008345.1 (Actinomycetota); 24 of 67 orthologous groups present.

- DusA, tRNA-dihydrouridine synthase (COG0042; EC 1.3.1.91): PPA_RS04815 (WP_002519040.1, 355 aa)
- MiaA, tRNA A37 N6-isopentenylltransferase MiaA (COG0324; EC 2.5.1.75): PPA_RS05135 (WP_230606558.1, 291 aa)
- MiaB, tRNA A37 methylthiotransferase MiaB (COG0621; EC 2.8.4.3): PPA_RS05070 (WP_002520470.1, 474 aa), PPA_RS05125 (WP_002525630.1, 494 aa)
- TsaB, tRNA A37 threonylcarbamoyladenosine modification protein TsaB (COG1214): PPA_RS09010 (WP_002531267.1, 218 aa)
- TsaC, tRNA A37 threonylcarbamoyladenosine synthetase subunit TsaC/SUA5/YrdC (COG0009; EC 2.7.7.87): PPA_RS05510 (WP_002551083.1, 206 aa), PPA_RS06305 (WP_041444171.1, 290 aa)
- TsaD, tRNA A37 threonylcarbamoyltransferase TsaD (COG0533; EC 2.3.1.234): PPA_RS09000 (WP_002522092.1, 347 aa)
- TsaE, tRNA A37 threonylcarbamoyladenosine biosynthesis protein TsaE (COG0802): PPA_RS09015 (WP_002531268.1, 297 aa)
- Trm11, tRNA G10 N-methylase Trm11 (COG1041; EC 2.1.1.214): PPA_RS01330 (WP_002531211.1, 337 aa)
- TrmB, tRNA G46 N7-methylase TrmB (COG0220; EC 2.1.1.33): PPA_RS09115 (WP_002525687.1, 223 aa)
- TrmD, tRNA G37 N-methylase TrmD (COG0336; EC 2.1.1.228): PPA_RS07270 (WP_002519327.1, 239 aa)
- MnmA, tRNA U34 2-thiouridine synthase MnmA/TrmU, contains the PP-loop ATPase domain (COG0482; EC 2.8.1.13): PPA_RS05635 (WP_002523992.1, 360 aa)
- PcnB, tRNA nucleotidyltransferase/poly(A) polymerase (COG0617; EC 2.7.7.72): PPA_RS11630 (WP_011184028.1, 507 aa)
- Gcd14, tRNA A58 N-methylase Trm61 (COG2519; EC 2.1.1.220): PPA_RS06055 (WP_002518932.1, 672 aa)
- SpoU, tRNA G18 (ribose-2'-O)-methylase SpoU (COG0566; EC 2.1.1.34): PPA_RS01945 (WP_011183664.1, 318 aa), PPA_RS07130 (WP_002518404.1, 273 aa), PPA_RS07705 (WP_002518377.1, 269 aa), PPA_RS10120 (WP_002520673.1, 164 aa)
- TadA, tRNA(Arg) A34 adenosine deaminase TadA (COG0590; EC 3.5.4.33): PPA_RS10995 (WP_002519547.1, 149 aa)
- RluF, tRNA(Tyr)-35 pseudouridylate synthase RluF (COG1187): PPA_RS07000 (WP_002513307.1, 245 aa)
- Tgt, Queuine/archaeosine tRNA-ribosyltransferase (COG0343; EC 2.4.2.29): PPA_RS04670 (WP_002513799.1, 413 aa)
- TilS, tRNA(Ile)-lysidine synthase TilS/MesJ or tRNA-C32 2-thiocytidine synthase TtcA (COG0037; EC 6.3.4.19;EC 2.8.1.-): PPA_RS01345 (WP_002518698.1, 311 aa)
- Trm4, tRNA-C34 or C48 C5-methylase Trm4/Trm9 (COG0144; EC:2.1.1.229;EC 2.1.1.-): PPA_RS06030 (WP_002516859.1, 458 aa)
- TrmA, tRNA/tmRNA/rRNA uracil-C5-methylase, TrmA/RlmC/RlmD family (COG2265; EC 2.1.1.35;EC 2.1.1.189;EC 2.1.1.190): PPA_RS05340 (WP_002515454.1, 393 aa)
- TapT, tRNA-U47 aminocarboxypropyltransferase TapT (COG1187; EC:2.5.1.25): PPA_RS07000 (WP_002513307.1, 245 aa)
- TrmR, tRNA 5-hydroxyU34 O-methylase TrmR/YrrM (COG4122; EC 2.1.1.-): PPA_RS03290 (WP_002514059.1, 217 aa), PPA_RS06930 (WP_002516506.1, 192 aa)
- TruA, tRNA-U38,U39,U40 pseudouridine synthase TruA (COG0101; EC 5.4.99.12): PPA_RS09120 (WP_002517612.1, 279 aa)
- TruB, tRNA-U55 pseudouridine synthase TruB (COG0130; EC 5.4.99.25): PPA_RS07470 (WP_002518429.1, 295 aa)
Not found in this genome: MiaE (COG4445), TcdA (COG1179), Bud32 (COG3642), Pcc1 (COG2892), MnmC (COG4121), MnmE (COG0486), MnmG (COG0445), QueA (COG0809), QueC (COG0603), QueD (COG0720), QueE (COG0602), QueFC (COG0780), QueG (COG1600), CCA1 (COG1746), Cgi121 (COG1617), Pus10 (COG1258), SEN2 (COG1676), SelU (COG2603), Tan1 (COG1818), Thg1 (COG4021), TiaS (COG1571), TmcA (COG1444), TmcAL (COG1323), Trl1 (COG5324), Trm5 (COG2520), Trm7 (COG0293), TrmFO (COG1206), TrmJ (COG0565), Dcm (COG0270), CmoB (COG0500), CmoM (COG2227), TrmK (COG2384), TrmL (COG0219), TrmN6 (COG4123), TrmO (COG1720), TrmY (COG1901), Trm1 (COG1867), Trm10 (COG2419), Trm14 (COG0116), TruD (COG0585), Tyw1 (COG0731), Tyw3 (COG1590),  (COG2117)
